521392.9 (emmamglass/ProbioticsAndWomensHealth): Pyruvate metabolism
Organism: Helcobacillus massiliensis
12 reactions and 19 genes.
The model file names no subsystems; reactions are grouped by the subsystem or pathway that their identifiers have in BiGG, VMH, KEGG or MetaCyc, so a group may be only a fragment of its pathway.
The model names genes by KEGG entries, such as bgg:CFK41_10425. These are probably homologs, not this organism's own genes.

reaction | equation | compartment | EC | gene rule | PMID
(S)-Malate:(acceptor) oxidoreductase | FAD + L-Malate <-> Oxaloacetate + FADH2 | cytosol | 1.1.5.4 | bgg:CFK41_10425 | -
Phosphoenolpyruvate Carboxylase | H2O + CO2 + Phosphoenolpyruvate <-> Phosphate + Oxaloacetate + H+ | cytosol | 4.1.1.31 | dva:DAD186_19590 | -
Glyoxalase Ii | (R)-S-Lactoylglutathione + H2O <-> GSH + H+ + D-Lactate | cytosol | 3.1.2.6 | orn:DV701_06840 or lhk:LHK_00878 or hde:HDEF_2129 or dly:Dehly_0769 or dva:DAD186_09530 or dva:DAD186_20680 or phx:KGNDJEFE_00345 or bpf:BpOF4_13440 | -
D-Lactate Dehydrogenase | NAD + D-Lactate <-> NADH + Pyruvate + H+ | cytosol | 1.1.1.28 | vpi:BW732_02775 | -
Pyruvate Formate Lyase | CoA + Pyruvate <-> Acetyl-CoA + Formate | cytosol | 2.3.1.54 | asg:FB03_03550 or dva:DAD186_05750 | -
Acetyl Adenylate:Coa Acetyltransferase | CoA + Acetyl adenylate <-> AMP + Acetyl-CoA + H+ | cytosol | 6.2.1.1 | brr:C1N80_12640 | -
NTP:pyruvate O2-phosphotransferase | NTP + Pyruvate <-> NDP + Phosphoenolpyruvate + H+ | cytosol | 2.7.1.40 | djj:COP05_05180 | -
ATP:pyruvate, water phosphotransferase | H2O + ATP + Pyruvate -> Phosphate + AMP + Phosphoenolpyruvate + 3 H+ | cytosol | 2.7.9.2 | bgg:CFK41_00050 | -
'malic' enzyme | NAD + L-Malate <-> NADH + CO2 + Pyruvate | cytosol | 1.1.1.38, 1.1.1.39 | brx:BH708_06220 | -
D-Lactaldehyde Dehydrogenase | D-Lactaldehyde + NAD <-> 2-Oxopropanal + NADH + H+ | cytosol | 1.1.1.21, 1.1.1.78, 1.1.1.79 | gez:FE251_06280 | -
Acylphosphatase | H2O + Acetylphosphate -> Phosphate + Acetate + H+ | cytosol | 3.6.1.7 | meta:Y590_14545 | -
ATP:acetate adenylyltransferase | ATP + Acetate -> Acetyl adenylate + PPi | cytosol | 6.2.1.1 | brr:C1N80_12640 | -

Genes: bgg:CFK41_10425, orn:DV701_06840, lhk:LHK_00878, hde:HDEF_2129, dly:Dehly_0769, dva:DAD186_09530, dva:DAD186_20680, phx:KGNDJEFE_00345, bpf:BpOF4_13440, asg:FB03_03550, dva:DAD186_05750, djj:COP05_05180, bgg:CFK41_00050, gez:FE251_06280, brx:BH708_06220, dva:DAD186_19590, vpi:BW732_02775, brr:C1N80_12640, meta:Y590_14545